D-alanine biosynthesis in Actinomyces glycerinitolerans

Class: Amino-acid biosynthesis. Proteins placed by automatic annotation (unreviewed entries).

Sub-pathway: D-alanine from L-alanine
Step 1 of 1: alanine racemase (EC 5.1.1.1). Genes: ACGLYG10_0454 (A0A1M4RWA5)
  L-alanine = D-alanine [RHEA:20249]
